D-Glutamine and D-glutamate metabolism in Flavobacterium frigidarium
Subsystem of Flavobacterium_frigidarium_A4_bc51_testmultiplegenomes (TheMEMOLab/SalmonMicrobialGenomeAtlas_SMGA), a genome-scale metabolic model of Flavobacterium frigidarium. It holds 3 reactions and 3 genes.
The model file names no subsystems; reactions are grouped by the subsystem or pathway that their identifiers have in BiGG, VMH, KEGG or MetaCyc, so a group may be only a fragment of its pathway.

- L-Glutamate <-> D-Glutamate in the cytosol. glutamate racemase (EC 5.1.1.3), encoded by Flavobacterium_frigidarium_A4_bc51__testmultiplegenomes.RAST.CDS.2874.
- ATP + D-Glutamate + UDP-N-acetylmuramoyl-L-alanine -> H+ + ADP + Phosphate + UDP-N-acetylmuramoyl-L-alanyl-D-glutamate in the cytosol. UDP N acetylmuramoyl L alanine D glutamate ligaseADP forming (EC 6.3.2.9), encoded by Flavobacterium_frigidarium_A4_bc51__testmultiplegenomes.RAST.CDS.2989.
- ATP + L-Alanine + UDP-N-acetylmuramate -> H+ + ADP + Phosphate + UDP-N-acetylmuramoyl-L-alanine in the cytosol. UDP N acetylmuramate L alanine ligase ADP forming (EC 6.3.2.8), encoded by Flavobacterium_frigidarium_A4_bc51__testmultiplegenomes.RAST.CDS.2992.